Chromatin organisation > post-translational histone modification > histone lysine methylation > class-V histone methyltransferase (Suvar)
Phyllostachys edulis, MapMan bin assignment (PLAZA 5.0)

Identifier: 12.3.3.6
Parent bin: Chromatin organisation > post-translational histone modification > histone lysine methylation

Genes assigned to this bin (7):
PH02Gene16219 PH02Gene24496 PH02Gene27010 PH02Gene34809 PH02Gene39090 PH02Gene47491 PH02Gene48567
